A KEGG organism pathway
Organism: Alteromonas pelagimontana (Prokaryotes > Bacteria > other Gammaproteobacteria > Alteromonas)
Projected from a reference pathway through KEGG orthologs, so not all of it need apply to this organism.

Reaction sequence 1
1) 3-Phospho-D-glycerate => 3-Phosphonooxypyruvate. 3-Phospho-D-glycerate + NAD+ <=> 3-Phosphonooxypyruvate + NADH + H+ (R01513, EC 1.1.1.95). Catalysed by D-3-phosphoglycerate dehydrogenase / 2-oxoglutarate reductase: serA (CA267_003955).
2) 3-Phosphonooxypyruvate => O-Phospho-L-serine. O-Phospho-L-serine + 2-Oxoglutarate <=> 3-Phosphonooxypyruvate + L-Glutamate (R04173, EC 2.6.1.52). Catalysed by phosphoserine aminotransferase: serC (CA267_000345).
3) O-Phospho-L-serine => L-Serine. O-Phospho-L-serine + H2O <=> L-Serine + Orthophosphate (R00582, EC 3.1.3.3). Catalysed by phosphoserine phosphatase: serB (CA267_015765).

Reaction sequence 2 (genes listed for only part of it)
1) Glycine => L-Serine. 5,10-Methylenetetrahydrofolate + Glycine + H2O <=> Tetrahydrofolate + L-Serine (R00945, EC 2.1.2.1). Catalysed by glycine hydroxymethyltransferase: CA267_015795.
2) L-Serine => Hydroxypyruvate. Reaction R00588. No gene is listed for this step.
3) Hydroxypyruvate => D-Glycerate. D-Glycerate + NAD+ <=> Hydroxypyruvate + NADH + H+ (R01388, EC 1.1.1.29). Catalysed by glycerate dehydrogenase: CA267_008940.
4) D-Glycerate => 2-Phospho-D-glycerate. Reaction R08572. No gene is listed for this step.
5) 2-Phospho-D-glycerate <=> Phosphoenolpyruvate. 2-Phospho-D-glycerate <=> Phosphoenolpyruvate + H2O (R00658, EC 4.2.1.11). Catalysed by enolase 1/2/3: eno (CA267_013630).
6) Phosphoenolpyruvate => Oxaloacetate. Orthophosphate + Oxaloacetate <=> H2O + Phosphoenolpyruvate + CO2 (R00345, EC 4.1.1.31). Catalysed by phosphoenolpyruvate carboxylase: ppc (CA267_012725).
7) Oxaloacetate => (S)-Malate. (S)-Malate + NAD+ <=> Oxaloacetate + NADH + H+ (R00342, EC 1.1.1.37). Catalysed by malate dehydrogenase: mdh (CA267_012720).
8) (S)-Malate => L-Malyl-CoA. Reaction R01256. No gene is listed for this step.
9) L-Malyl-CoA => Glyoxylate. Reaction R00473. No gene is listed for this step.
10) Glyoxylate => Glycine. Reaction R00588. No gene is listed for this step.

Further reactions
- Acetate <=> Acetyl phosphate. ATP + Acetate <=> ADP + Acetyl phosphate (R00315, EC 2.7.2.1). Catalysed by acetate kinase: CA267_013290.
- Acetate <=> Acetyl-CoA. ATP + Acetate + CoA <=> AMP + Diphosphate + Acetyl-CoA (R00235, EC 6.2.1.1). Catalysed by acetyl-CoA synthetase: acs (CA267_012585).
- (2R)-3-Sulfolactate => 3-Sulfopyruvate. (2R)-3-Sulfolactate + NAD+ <=> 3-Sulfopyruvate + NADH + H+ (R07136, EC 1.1.1.37). Catalysed by malate dehydrogenase: mdh.
- Glycerone phosphate <=> D-Fructose 1,6-bisphosphate. D-Fructose 1,6-bisphosphate <=> Glycerone phosphate + D-Glyceraldehyde 3-phosphate (R01068, EC 4.1.2.13). Catalysed by fructose-bisphosphate aldolase, class I: CA267_005215.
- D-Fructose 1,6-bisphosphate => D-Fructose 6-phosphate. D-Fructose 1,6-bisphosphate + H2O <=> D-Fructose 6-phosphate + Orthophosphate (R00762, EC 3.1.3.11). Catalysed by fructose-1,6-bisphosphatase I: CA267_010770.
- D-Fructose 6-phosphate => D-Fructose 1,6-bisphosphate. ATP + D-Fructose 6-phosphate <=> ADP + D-Fructose 1,6-bisphosphate (R00756, EC 2.7.1.11). Catalysed by 6-phosphofructokinase 1: CA267_018320.
- L-Serine => 5,10-Methylenetetrahydromethanopterin. L-Serine + 5,6,7,8-Tetrahydromethanopterin <=> 5,10-Methylenetetrahydromethanopterin + Glycine + H2O (R09099, EC 2.1.2.1). Catalysed by glycine hydroxymethyltransferase: CA267_015795.
- 2-Phospho-D-glycerate <=> 3-Phospho-D-glycerate (R01518, EC 5.4.2.11). Catalysed by 2,3-bisphosphoglycerate-dependent phosphoglycerate mutase: gpmA (CA267_007840).
- Pyruvate => Phosphoenolpyruvate. ATP + Pyruvate + H2O <=> AMP + Phosphoenolpyruvate + Orthophosphate (R00199, EC 2.7.9.2). Catalysed by pyruvate, water dikinase: ppsA (CA267_017410).
- S-(Hydroxymethyl)glutathione => S-Formylglutathione. S-(Hydroxymethyl)glutathione + NAD+ <=> S-Formylglutathione + NADH + H+ (R06983, EC 1.1.1.284). Catalysed by S-(hydroxymethyl)glutathione dehydrogenase / alcohol dehydrogenase: CA267_012910.
- S-Formylglutathione => Formate. S-Formylglutathione + H2O <=> Formate + Glutathione (R00527, EC 3.1.2.12). Catalysed by S-formylglutathione hydrolase: fghA (CA267_012915).

Compounds on the reference map, across all species
CO2; Pyruvate; Acetyl-CoA; Acetate; Oxaloacetate; Glycine; Glyoxylate; Formate; L-Serine; Formaldehyde; Phosphoenolpyruvate; L-Tyrosine; D-Fructose 6-phosphate; Tetrahydrofolate; Glycerone phosphate; D-Glyceraldehyde 3-phosphate; Methanol; 5,10-Methylenetetrahydrofolate; (S)-Malate; Hydroxypyruvate; Glycerone; 3-Phospho-D-glycerate; D-Ribulose 5-phosphate; Methylamine; Acetyl phosphate; D-Xylulose 5-phosphate; CO; D-Glycerate; 2-Oxoadipate; D-Fructose 1,6-bisphosphate; Tyramine; Dimethylamine; Trimethylamine; Sulfoacetaldehyde; 2-Phospho-D-glycerate; Methanofuran; Coenzyme F420; Formylmethanofuran; O-Phospho-L-serine; S-Formylglutathione; N-Methyl-L-glutamate; Reduced coenzyme F420; Trimethylamine N-oxide; 5,6,7,8-Tetrahydromethanopterin; 5-Formyl-5,6,7,8-tetrahydromethanopterin; Methane; 3-Phosphonooxypyruvate; Coenzyme M; 2-(Methylthio)ethanesulfonate; 5,10-Methenyltetrahydromethanopterin; L-Malyl-CoA; 5,10-Methylenetetrahydromethanopterin; 5-Methyl-5,6,7,8-tetrahydromethanopterin; Coenzyme B; 5-Amino-6-(1-D-ribitylamino)uracil; Coenzyme M 7-mercaptoheptanoylthreonine-phosphate heterodisulfide; 3-Sulfopyruvate; D-arabino-Hex-3-ulose 6-phosphate; (2R)-O-Phospho-3-sulfolactate; (2R)-3-Sulfolactate; S-(Hydroxymethyl)glutathione; (R)-(Homo)2-citrate; 2-Oxopimelate; 2-Oxosuberate; 7-Oxoheptanoic acid; 7-Mercaptoheptanoic acid; 7-Mercaptoheptanoylthreonine; (-)-threo-Iso(homo)2-citrate; (R)-(Homo)3-citrate; (-)-threo-Iso(homo)3-citrate; 5-Methyl-H4SPT; Tetrahydrosarcinapterin; Coenzyme F420-3; Coenzyme F420-1; Coenzyme F420-0; 7,8-Didemethyl-8-hydroxy-5-deazariboflavin; (2S)-Lactyl-2-diphospho-5'-guanosine; (2S)-2-Phospholactate; cis-(Homo)2-aconitate; cis-(Homo)3-aconitate; gamma-Glutamyltyramine; (5-Formylfuran-3-yl)methyl phosphate; [5-(Aminomethyl)furan-3-yl]methyl phosphate; [5-(Aminomethyl)furan-3-yl]methyl diphosphate; (4-{4-[2-(gamma-L-Glutamylamino)ethyl]phenoxymethyl}furan-2-yl)methanamine; 5-Amino-5-(4-hydroxybenzyl)-6-(D-ribitylimino)-5,6-dihydrouracil; Dehydro coenzyme F420-0; Enolpyruvoyl-2-diphospho-5'-guanosine

The pathway described above: Methane metabolism - Alteromonas pelagimontana
KEGG pathway apel00680
Class: Metabolism > Energy metabolism

Methane is metabolized principally by methanotrophs and methanogens in the global carbon cycle. Methanotrophs consume methane as the only source of carbon, while methanogens produce methane as a metabolic byproduct. Methylotrophs, which are microorganisms that can obtain energy for growth by oxidizing one-carbon compounds, such as methanol and methane, are situated between methanotrophs and methanogens. Methanogens can obtain energy for growth by converting a limited number of substrates to methane under anaerobic conditions. Three types of methanogenic pathways are known: CO2 to methane, methanol to methane, and acetate to methane. Methanogens use 2-mercaptoethanesulfonate (CoM; coenzyme M) as the terminal methyl carrier in methanogenesis and have four enzymes for CoM biosynthesis. Coenzyme B-Coenzyme M heterodisulfide reductase (Hdr), requiring for the final reaction steps of methanogenic pathway, is divided into two types: cytoplasmic HdrABC in most methanogens and membrane-bound HdrED in Methanosarcina species. In methanotrophs and methyltrophs methane is oxidized to form formaldehyde, which is at the diverging point for further oxidation to CO2 for energy source and assimilation for biosynthesis. There are three pathways that convert formaldehyde to C2 or C3 compounds: serine pathway, ribulose monophosphate pathway, and xylulose monophosphate pathway. The first two pathways are found in prokaryotes and the third is found in yeast. As a special case of methylotrophs, various amines can be used as carbon sources in trimethylamine metabolism.

Modules complete in this genome
- Serine biosynthesis, glycerate-3P => serine (M00020)

Related pathways
- Glycolysis / Gluconeogenesis; Pentose phosphate pathway; Glycine, serine and threonine metabolism; Lysine biosynthesis; Glyoxylate and dicarboxylate metabolism; Other carbon fixation pathways; Riboflavin metabolism; Folate biosynthesis; Nitrogen metabolism; Sulfur metabolism
